Clusters of the STRING functional association network
Organism: Nicotiana tabacum

SNF5/SMARCB1/INI1, and SWI/SNF complex: LOC107765782, LOC107797351, LOC107810873, LOC107816639, LOC107824220
SMARCC, C-terminal, and Brahma complex: LOC107767989, LOC107804220, LOC107824347, LOC107824877, LOC107828862
Expansin, and Glucan endo-1,3-beta-D-glucosidase activity: LOC107783237, LOC107787191, LOC107788910, LOC107804359, LOC107816662, LOC107825147
ALOG family, and Basic helix-loop-helix leucine zipper transcription factor: LOC107760918, LOC107797100, LOC107820619, LOC107824098, LOC107828579, LOC107831119
Multiheme cytochrome superfamily, and SSXT protein (N-terminal region): LOC107776880, LOC107782298, LOC107787083, LOC107805292, LOC107823077
Defensin-like protein 20-28, and Regulation of protein localization to cell surface: LOC107760540, LOC107776079, LOC107785115, LOC107790006, LOC107800935, LOC107807904, LOC107813159, LOC107823094, LOC107826108, LOC107832530, LOC107832702
Defensin-like protein 20-28, and Prolamin-like: LOC107760540, LOC107776079, LOC107800935, LOC107813159, LOC107823094, LOC107826108
Defensin-like protein 20-28, and Regulation of protein localization to cell surface: LOC107785115, LOC107790006, LOC107807904, LOC107832530, LOC107832702
Glucan endo-1,3-beta-D-glucosidase activity, and Peptidyl-threonine dephosphorylation: LOC107760261, LOC107790272, LOC107809991, LOC107827859, LOC107829100
Protein JINGUBANG-like, and WD repeat-containing protein WDR44/Dgr2: LOC107764487, LOC107766553, LOC107767071, LOC107767434, LOC107769370, LOC107769679, LOC107769720, LOC107770705, LOC107770909, LOC107771470, LOC107771815, LOC107773470, LOC107775421, LOC107775679, LOC107776350, LOC107782769, LOC107784931, LOC107786003, LOC107786204, LOC107788167, LOC107790830, LOC107791348, LOC107792875, LOC107793586, LOC107793767, LOC107794753, LOC107795466, LOC107798129, LOC107798251, LOC107799185, LOC107799267, LOC107799922, LOC107801184, LOC107806140, LOC107807709, LOC107808929, LOC107809108, LOC107814047, LOC107814181, LOC107817533, LOC107817910, LOC107818880, LOC107819641, LOC107820038, LOC107821354, LOC107822349, LOC107822818, LOC107823380, LOC107825409, LOC107825866, LOC107825865, LOC107827622, LOC107828246, LOC107828304, LOC107830656, LOC107831663, LOC107832472, LOC107832527
Mixed, incl. Protein JINGUBANG-like, and Transcriptional corepressor LEUNIG-like: LOC107764487, LOC107766553, LOC107767071, LOC107767434, LOC107769370, LOC107769679, LOC107769720, LOC107770705, LOC107770909, LOC107771470, LOC107771815, LOC107773470, LOC107775421, LOC107775679, LOC107776350, LOC107782769, LOC107784931, LOC107786003, LOC107786204, LOC107788167, LOC107790830, LOC107791348, LOC107792875, LOC107793586, LOC107795466, LOC107798129, LOC107798251, LOC107799185, LOC107799922, LOC107801184, LOC107806140, LOC107807709, LOC107808929, LOC107809108, LOC107814047, LOC107814181, LOC107817533, LOC107817910, LOC107818880, LOC107819641, LOC107821354, LOC107822349, LOC107822818, LOC107823380, LOC107825409, LOC107825866, LOC107825865, LOC107828246, LOC107828304, LOC107830656, LOC107831663, LOC107832472, LOC107832527
Mixed, incl. Protein JINGUBANG-like, and Transcriptional corepressor LEUNIG-like: LOC107764487, LOC107766553, LOC107767071, LOC107767434, LOC107769370, LOC107769720, LOC107770705, LOC107770909, LOC107771470, LOC107771815, LOC107775421, LOC107775679, LOC107776350, LOC107782769, LOC107784931, LOC107786204, LOC107788167, LOC107791348, LOC107792875, LOC107793586, LOC107795466, LOC107798129, LOC107798251, LOC107799185, LOC107799922, LOC107801184, LOC107806140, LOC107807709, LOC107808929, LOC107809108, LOC107814047, LOC107814181, LOC107817533, LOC107817910, LOC107818880, LOC107819641, LOC107821354, LOC107822349, LOC107823380, LOC107825409, LOC107825866, LOC107825865, LOC107828246, LOC107828304, LOC107831663, LOC107832472, LOC107832527
Mixed, incl. WD repeat-containing protein WDR44/Dgr2, and Protein JINGUBANG-like: LOC107764487, LOC107766553, LOC107767071, LOC107767434, LOC107769370, LOC107769720, LOC107770705, LOC107770909, LOC107771470, LOC107771815, LOC107775421, LOC107775679, LOC107776350, LOC107782769, LOC107784931, LOC107786204, LOC107791348, LOC107798129, LOC107798251, LOC107799185, LOC107799922, LOC107801184, LOC107806140, LOC107807709, LOC107809108, LOC107814047, LOC107814181, LOC107818880, LOC107819641, LOC107821354, LOC107822349, LOC107823380, LOC107825409, LOC107825866, LOC107825865, LOC107828246, LOC107828304, LOC107832472, LOC107832527
Mixed, incl. WD repeat-containing protein WDR44/Dgr2, and Transcriptional corepressor LEUNIG-like: LOC107764487, LOC107766553, LOC107767071, LOC107767434, LOC107769720, LOC107770705, LOC107770909, LOC107771470, LOC107771815, LOC107775421, LOC107775679, LOC107776350, LOC107782769, LOC107784931, LOC107786204, LOC107791348, LOC107798129, LOC107799922, LOC107801184, LOC107806140, LOC107814047, LOC107814181, LOC107818880, LOC107819641, LOC107822349, LOC107823380, LOC107825409, LOC107825866, LOC107825865, LOC107828246, LOC107828304, LOC107832472, LOC107832527
Mixed, incl. Transcriptional corepressor LEUNIG-like, and WD repeat-containing protein WDR44/Dgr2: LOC107764487, LOC107766553, LOC107769720, LOC107770705, LOC107770909, LOC107771470, LOC107771815, LOC107775421, LOC107775679, LOC107776350, LOC107782769, LOC107784931, LOC107798129, LOC107799922, LOC107801184, LOC107806140, LOC107814047, LOC107814181, LOC107818880, LOC107819641, LOC107822349, LOC107823380, LOC107825409, LOC107825866, LOC107825865, LOC107828246, LOC107828304, LOC107832472
Mixed, incl. Transcriptional corepressor LEUNIG-like, and WD repeat-containing protein WDR44/Dgr2: LOC107764487, LOC107766553, LOC107770705, LOC107770909, LOC107771470, LOC107771815, LOC107775679, LOC107782769, LOC107798129, LOC107799922, LOC107806140, LOC107814181, LOC107818880, LOC107825866, LOC107825865, LOC107828246, LOC107828304
Mixed, incl. WD repeat-containing protein 86-like, and Transcriptional corepressor LEUNIG-like: LOC107764487, LOC107766553, LOC107770705, LOC107771815, LOC107782769, LOC107799922, LOC107818880, LOC107825866, LOC107828246, LOC107828304
Mixed, incl. WD repeat-containing protein 86-like, and Transcriptional corepressor LEUNIG-like: LOC107764487, LOC107771815, LOC107782769, LOC107799922, LOC107828246
Mixed, incl. WD repeat-containing protein 86-like, and Transcriptional corepressor LEUNIG-like: LOC107766553, LOC107770705, LOC107818880, LOC107825866, LOC107828304
Mixed, incl. Transcriptional corepressor LEUNIG-like, and WD repeat-containing protein WDR44/Dgr2: LOC107784931, LOC107801184, LOC107814047, LOC107819641, LOC107822349, LOC107823380, LOC107832472
Response to silver ion, and Topless family: LOC107759584, LOC107759876, LOC107787400, LOC107796319, LOC107803083
Mixed, incl. Protein import, and TPR repeat-containing thioredoxin TTL1-4: LOC107759104, LOC107770631, LOC107772518, LOC107773926, LOC107777260, LOC107777350, LOC107777626, LOC107777882, LOC107780754, LOC107780874, LOC107782825, LOC107788647, LOC107789543, LOC107789689, LOC107789877, LOC107791670, LOC107791960, LOC107792448, LOC107793064, LOC107793210, LOC107795014, LOC107797867, LOC107801536, LOC107802764, LOC107803833, LOC107807598, LOC107807670, LOC107809703, LOC107810664, LOC107811073, LOC107811639, LOC107815330, LOC107821162, LOC107821089, LOC107822744, LOC107823779, LOC107825802, LOC107827375, LOC107827925, LOC107828553, LOC107831208
Mixed, incl. TPR repeat-containing thioredoxin TTL1-4, and Cellulose synthase: LOC107759104, LOC107770631, LOC107772518, LOC107773926, LOC107777350, LOC107777882, LOC107780754, LOC107782825, LOC107788647, LOC107789543, LOC107789689, LOC107791960, LOC107792448, LOC107795014, LOC107797867, LOC107802764, LOC107803833, LOC107807598, LOC107807670, LOC107809703, LOC107810664, LOC107811073, LOC107811639, LOC107815330, LOC107821162, LOC107821089, LOC107822744, LOC107827925, LOC107828553, LOC107831208
Mixed, incl. TPR repeat-containing thioredoxin TTL1-4, and GMC oxidoreductase: LOC107759104, LOC107770631, LOC107772518, LOC107777350, LOC107777882, LOC107780754, LOC107782825, LOC107788647, LOC107791960, LOC107792448, LOC107797867, LOC107802764, LOC107803833, LOC107807598, LOC107807670, LOC107809703, LOC107811073, LOC107811639, LOC107815330, LOC107821162, LOC107822744, LOC107827925, LOC107828553, LOC107831208
Mixed, incl. TPR repeat-containing thioredoxin TTL1-4, and GMC oxidoreductase: LOC107759104, LOC107770631, LOC107772518, LOC107777350, LOC107777882, LOC107780754, LOC107782825, LOC107788647, LOC107792448, LOC107797867, LOC107802764, LOC107807598, LOC107807670, LOC107809703, LOC107811073, LOC107811639, LOC107821162, LOC107827925, LOC107828553
Mixed, incl. TPR repeat-containing thioredoxin TTL1-4, and GMC oxidoreductase: LOC107770631, LOC107772518, LOC107777350, LOC107777882, LOC107780754, LOC107782825, LOC107788647, LOC107792448, LOC107802764, LOC107807670, LOC107809703, LOC107811073, LOC107811639, LOC107821162
TPR repeat-containing thioredoxin TTL1-4, and Cellulose synthase: LOC107777350, LOC107777882, LOC107780754, LOC107782825, LOC107809703, LOC107811639
Zinc-binding domain, present in Dystrophin, CREB-binding protein., and Leucine rich repeat: LOC107773926, LOC107789543, LOC107789689, LOC107795014, LOC107810664, LOC107821089
SecA motor DEAD, and SecE superfamily: LOC107777260, LOC107777626, LOC107780874, LOC107789877, LOC107791670, LOC107793064, LOC107793210, LOC107801536, LOC107823779, LOC107825802, LOC107827375
SecE superfamily, and Amyloplast envelope: LOC107777626, LOC107780874, LOC107791670, LOC107801536, LOC107825802, LOC107827375
Postmitotic nuclear pore complex (NPC) reformation, and SUMOylation of chromatin organization proteins: LOC107761488, LOC107762288, LOC107762287, LOC107762289, LOC107763793, LOC107763970, LOC107766129, LOC107767733, LOC107767524, LOC107769605, LOC107769618, LOC107770120, LOC107773008, LOC107775535, LOC107778153, LOC107779325, LOC107783626, LOC107784604, LOC107788317, LOC107789850, LOC107790996, LOC107791435, LOC107792807, LOC107792899, LOC107793244, LOC107793684, LOC107793879, LOC107793920, LOC107795254, LOC107795313, LOC107797493, LOC107797811, LOC107799854, LOC107802734, LOC107804960, LOC107807932, LOC107810594, LOC107810946, LOC107813621, LOC107814409, LOC107814927, LOC107815035, LOC107815426, LOC107816275, LOC107816472, LOC107817028, LOC107818101, LOC107818903, LOC107820993, LOC107822457, LOC107824484, LOC107824477, LOC107825191, LOC107825955, LOC107828181, LOC107829308, LOC107829658, LOC107831486, LOC107832412
Postmitotic nuclear pore complex (NPC) reformation, and SUMOylation of chromatin organization proteins: LOC107761488, LOC107762288, LOC107762287, LOC107762289, LOC107763793, LOC107766129, LOC107769605, LOC107769618, LOC107773008, LOC107775535, LOC107778153, LOC107779325, LOC107783626, LOC107784604, LOC107788317, LOC107789850, LOC107790996, LOC107791435, LOC107792807, LOC107792899, LOC107793244, LOC107793684, LOC107793879, LOC107793920, LOC107795254, LOC107795313, LOC107797493, LOC107797811, LOC107799854, LOC107802734, LOC107804960, LOC107807932, LOC107810594, LOC107810946, LOC107813621, LOC107814409, LOC107814927, LOC107815035, LOC107815426, LOC107816275, LOC107816472, LOC107818101, LOC107818903, LOC107820993, LOC107822457, LOC107824484, LOC107824477, LOC107825191, LOC107825955, LOC107828181, LOC107829308, LOC107829658, LOC107831486, LOC107832412
Postmitotic nuclear pore complex (NPC) reformation, and Aladin: LOC107762288, LOC107762287, LOC107763793, LOC107769605, LOC107769618, LOC107773008, LOC107775535, LOC107778153, LOC107779325, LOC107783626, LOC107784604, LOC107788317, LOC107789850, LOC107790996, LOC107791435, LOC107792807, LOC107792899, LOC107793244, LOC107793684, LOC107793879, LOC107793920, LOC107795254, LOC107795313, LOC107797493, LOC107797811, LOC107799854, LOC107802734, LOC107804960, LOC107807932, LOC107810594, LOC107810946, LOC107813621, LOC107814409, LOC107814927, LOC107815035, LOC107815426, LOC107816275, LOC107816472, LOC107818903, LOC107820993, LOC107822457, LOC107824484, LOC107825191, LOC107825955, LOC107828181, LOC107829308, LOC107829658, LOC107831486, LOC107832412
Postmitotic nuclear pore complex (NPC) reformation, and Nucleoporin Nup54/Nup57/Nup44: LOC107762288, LOC107762287, LOC107763793, LOC107769605, LOC107769618, LOC107773008, LOC107775535, LOC107778153, LOC107779325, LOC107783626, LOC107788317, LOC107789850, LOC107790996, LOC107792807, LOC107792899, LOC107793684, LOC107793879, LOC107793920, LOC107795254, LOC107795313, LOC107797493, LOC107797811, LOC107799854, LOC107802734, LOC107804960, LOC107807932, LOC107810594, LOC107810946, LOC107813621, LOC107814409, LOC107814927, LOC107815035, LOC107815426, LOC107816275, LOC107816472, LOC107818903, LOC107822457, LOC107824484, LOC107825191, LOC107825955, LOC107829308, LOC107829658, LOC107831486, LOC107832412
Postmitotic nuclear pore complex (NPC) reformation, and Nucleoporin Nup54/Nup57/Nup44: LOC107762288, LOC107762287, LOC107763793, LOC107769605, LOC107773008, LOC107775535, LOC107778153, LOC107779325, LOC107788317, LOC107789850, LOC107790996, LOC107792807, LOC107792899, LOC107793920, LOC107795254, LOC107795313, LOC107797811, LOC107799854, LOC107804960, LOC107807932, LOC107810594, LOC107814409, LOC107814927, LOC107815035, LOC107815426, LOC107816275, LOC107816472, LOC107818903, LOC107822457, LOC107825191, LOC107825955, LOC107829308, LOC107829658, LOC107831486, LOC107832412
Protein localization to nuclear envelope, and Postmitotic nuclear pore complex (NPC) reformation: LOC107769605, LOC107773008, LOC107778153, LOC107779325, LOC107788317, LOC107789850, LOC107790996, LOC107792807, LOC107793920, LOC107795254, LOC107795313, LOC107799854, LOC107807932, LOC107810594, LOC107814927, LOC107815035, LOC107816275, LOC107816472, LOC107818903, LOC107822457, LOC107825955, LOC107829308, LOC107829658, LOC107832412
Mixed, incl. Protein localization to nuclear envelope, and Nucleoporin, NUP53: LOC107773008, LOC107779325, LOC107788317, LOC107789850, LOC107792807, LOC107793920, LOC107795254, LOC107807932, LOC107816472, LOC107818903, LOC107822457, LOC107832412
Nuclear pore inner ring, and Nuclear pore organization: LOC107789850, LOC107792807, LOC107807932, LOC107818903, LOC107822457, LOC107832412
Nuclear pore inner ring, and Nup93/Nic96: LOC107769605, LOC107795313, LOC107799854, LOC107810594, LOC107815035
Mixed, incl. Nup85 Nucleoporin, and Nucleoporin Nup120/160: LOC107762287, LOC107775535, LOC107792899, LOC107815426, LOC107825191
